# Nicotinate and nicotinamide metabolism - Borrelia garinii subsp. bavariensis
KEGG pathway bga00760
Organism: Borrelia garinii subsp. bavariensis (Prokaryotes > Bacteria > Spirochaetota > Borreliella)
The steps and any description are KEGG's general ones. This genome's genes are matched to them by orthology.
Class: Metabolism > Metabolism of cofactors and vitamins

Reactions
Nicotinate D-ribonucleotide <=> Deamino-NAD+. ATP + Nicotinate D-ribonucleotide <=> Diphosphate + Deamino-NAD+ (R03005, EC 2.7.7.18). Catalysed by nicotinate-nucleotide adenylyltransferase: BG0806.
Deamino-NAD+ => NAD+. ATP + Deamino-NAD+ + L-Glutamine + H2O <=> AMP + Diphosphate + NAD+ + L-Glutamate (R00257, EC 6.3.5.1). Catalysed by NAD+ synthase (glutamine-hydrolysing): BG0531.
Nicotinate D-ribonucleotide <=> Nicotinate. Nicotinate D-ribonucleotide + Diphosphate + ADP + Orthophosphate <=> Nicotinate + 5-Phospho-alpha-D-ribose 1-diphosphate + ATP + H2O + H+ (R01724, EC 6.3.4.21). Catalysed by nicotinate phosphoribosyltransferase: BG0657.
Nicotinamide D-ribonucleotide <=> NAD+. ATP + Nicotinamide D-ribonucleotide <=> Diphosphate + NAD+ (R00137, EC 2.7.7.18). Catalysed by nicotinate-nucleotide adenylyltransferase: BG0806.
NAD+ => NADP+. ATP + NAD+ <=> ADP + NADP+ (R00104, EC 2.7.1.23). Catalysed by NAD+ kinase: BG0314.
